Quinolate metabolism in Perca flavescens

Class: Secondary metabolite metabolism. Proteins placed by automatic annotation (unreviewed entries).

Member: aminocarboxymuconate-semialdehyde decarboxylase (EC 4.1.1.45). Genes: EPR50_G00120410 (A0A484CWB3)
  (2Z,4Z)-2-amino-3-carboxymuconate 6-semialdehyde + H(+) = 2-aminomuconate 6-semialdehyde + CO2 [RHEA:16557]
